# Cell cycle organisation > DNA replication > initiation > replicated DNA checkpoint protein (TopBP1)

Organism: Erigeron canadensis
Source: MapMan bin assignment (PLAZA 5.0)

Genes assigned to this bin (1):
- ECA236G3500

Identifier: 13.2.2.4
Parent bin: Cell cycle organisation > DNA replication > initiation
